# D-Amino acid metabolism - Cutibacterium modestum
KEGG pathway prl00470
Organism: Cutibacterium modestum (Prokaryotes > Bacteria > Actinomycetota > Cutibacterium)
Derived from the reference map by orthology, which does not show that the pathway is active here.
Class: Metabolism > Metabolism of other amino acids

## Reactions
* D-Ornithine <=> (2R,4S)-2,4-Diaminopentanoate (R02461, EC 5.4.3.5). Catalysed by D-ornithine 4,5-aminomutase subunit beta: BCB70_06940; D-ornithine 4,5-aminomutase subunit alpha: BCB70_06945.
* (2R,4S)-2,4-Diaminopentanoate <=> 2-Amino-4-oxopentanoic acid. (2R,4S)-2,4-Diaminopentanoate + H2O + NAD+ <=> 2-Amino-4-oxopentanoic acid + Ammonia + NADH + H+ (R04200, EC 1.4.1.12, 1.4.1.26). Catalysed by 2,4-diaminopentanoate dehydrogenase: BCB70_06960.
* (2R,4S)-2,4-Diaminopentanoate <=> 2-Amino-4-oxopentanoic acid. (2R,4S)-2,4-Diaminopentanoate + NADP+ + H2O <=> 2-Amino-4-oxopentanoic acid + NADPH + Ammonia + H+ (R04201, EC 1.4.1.12). Catalysed by 2,4-diaminopentanoate dehydrogenase: BCB70_06960.
* L-Alanine <=> D-Alanine (R00401, EC 5.1.1.1). Catalysed by alanine racemase: BCB70_06915.
* D-Alanine => D-Alanyl-D-alanine. ATP + 2 D-Alanine <=> ADP + Orthophosphate + D-Alanyl-D-alanine (R01150, EC 6.3.2.4). Catalysed by D-alanine-D-alanine ligase: BCB70_03415, BCB70_06650.
* D-Glutamine => D-Glutamate. D-Glutamine + H2O <=> D-Glutamate + Ammonia (R01579, EC 3.5.1.2). Catalysed by phosphoribosylformylglycinamidine synthase subunit PurQ / glutaminase: BCB70_08485.
* D-Glutamate => UDP-N-acetylmuramoyl-L-alanyl-D-glutamate. ATP + UDP-N-acetylmuramoyl-L-alanine + D-Glutamate <=> ADP + Orthophosphate + UDP-N-acetylmuramoyl-L-alanyl-D-glutamate (R02783, EC 6.3.2.9). Catalysed by UDP-N-acetylmuramoylalanine--D-glutamate ligase: murD (BCB70_00375).
* L-Glutamate <=> D-Glutamate (R00260, EC 5.1.1.3). Catalysed by glutamate racemase: BCB70_10055.
* L-Ornithine <=> D-Ornithine (R00672, EC 5.1.1.12). Catalysed by ornithine racemase: BCB70_06930.
* D-Proline => 5-Aminopentanoate. 5-Aminopentanoate <=> D-Proline (R02825, EC 1.4.1.12). Catalysed by 2,4-diaminopentanoate dehydrogenase: BCB70_06960.
* LL-2,6-Diaminoheptanedioate <=> meso-2,6-Diaminoheptanedioate (R02735, EC 5.1.1.7). Catalysed by diaminopimelate epimerase: BCB70_01665.
* meso-2,6-Diaminoheptanedioate => L-Lysine. meso-2,6-Diaminoheptanedioate <=> L-Lysine + CO2 (R00451, EC 4.1.1.20). Catalysed by diaminopimelate decarboxylase: BCB70_02935.
* (2R,5S)-2,5-Diaminohexanoate => 2-Amino-5-oxohexanoate. (2R,5S)-2,5-Diaminohexanoate + H2O + NAD+ <=> 2-Amino-5-oxohexanoate + Ammonia + NADH + H+ (R04687, EC 1.4.1.12). Catalysed by 2,4-diaminopentanoate dehydrogenase: BCB70_06960.
* (2R,5S)-2,5-Diaminohexanoate => 2-Amino-5-oxohexanoate. (2R,5S)-2,5-Diaminohexanoate + H2O + NADP+ <=> 2-Amino-5-oxohexanoate + Ammonia + NADPH + H+ (R04688, EC 1.4.1.12). Catalysed by 2,4-diaminopentanoate dehydrogenase: BCB70_06960.
